Protein homeostasis > ubiquitin-proteasome system > 26S proteasome > 20S core particle > beta-type components > component beta type-4
Selaginella moellendorffii, MapMan bin assignment (PLAZA 5.0)

Identifier: 19.2.5.1.2.4
Parent bin: Protein homeostasis > ubiquitin-proteasome system > 26S proteasome > 20S core particle > beta-type components

Genes assigned to this bin (1):
- SMO364G0169
